Organism: Microbacterium sorbitolivorans. Proteins placed by automatic annotation (unreviewed entries).

Sub-pathway: L-glutamate 5-semialdehyde from L-glutamate
Step 1 of 2: glutamate 5-kinase (EC 2.7.2.11). Genes: proB (DTO57_02465, A0A367Y6M6)
  L-glutamate + ATP = L-glutamyl 5-phosphate + ADP [RHEA:14877]
Step 2 of 2: glutamate-5-semialdehyde dehydrogenase (EC 1.2.1.41). Genes: proA (DTO57_02470, A0A367Y6N4)
  L-glutamate 5-semialdehyde + phosphate + NADP(+) = L-glutamyl 5-phosphate + NADPH + H(+) [RHEA:19541]

Sub-pathway: L-proline from L-glutamate 5-semialdehyde
Step 1 of 1: pyrroline-5-carboxylate reductase (EC 1.5.1.2). Genes: proC (DTO57_10535, A0A367XY82)
  L-proline + NAD(+) = (S)-1-pyrroline-5-carboxylate + NADH + 2 H(+) [RHEA:14105]
  L-proline + NADP(+) = (S)-1-pyrroline-5-carboxylate + NADPH + 2 H(+) [RHEA:14109]

Not placed at a step:
Other members. Genes: rocD (DTO57_06885, A0A367Y1W6)

Pathway: L-proline biosynthesis (amino-acid biosynthesis) in Microbacterium sorbitolivorans.
